L-cysteine biosynthesis in Hydrogenoanaerobacterium saccharovorans

Class: Amino-acid biosynthesis. Proteins placed by automatic annotation (unreviewed entries).

Sub-pathway: L-cysteine from L-serine
Step 1 of 2: serine O-acetyltransferase (EC 2.3.1.30). Genes: SAMN05216180_0917 (A0A1H7ZY69)
  L-serine + acetyl-CoA = O-acetyl-L-serine + CoA [RHEA:24560]
Step 2 of 2: cysteine synthase (EC 2.5.1.47). Genes: SAMN05216180_0918 (A0A1H7ZVM4)
  O-acetyl-L-serine + hydrogen sulfide = L-cysteine + acetate [RHEA:14829]
